Fatty acid biosynthesis in Stenotrophomonas ginsengisoli

Class: Lipid metabolism. Proteins placed by automatic annotation (unreviewed entries).

Member: enoyl-[acyl-carrier-protein] reductase (NADH) (EC 1.3.1.9); trans-2-enoyl-CoA reductase (NAD(+)) (EC 1.3.1.44). Genes: fabV (ABB30_05235, A0A0R0D788)
  a 2,3-saturated acyl-[ACP] + NAD(+) = a (2E)-enoyl-[ACP] + NADH + H(+) [RHEA:10240]
  a 2,3-saturated acyl-CoA + NAD(+) = a (2E)-enoyl-CoA + NADH + H(+) [RHEA:18177]
Member: beta-ketoacyl-[acyl-carrier-protein] synthase III (EC 2.3.1.180). Genes: fabH (ABB30_01790, A0A0R0DBQ0)
  malonyl-[ACP] + acetyl-CoA + H(+) = 3-oxobutanoyl-[ACP] + CO2 + CoA [RHEA:12080]
Member: 3-hydroxyacyl-[acyl-carrier-protein] dehydratase (EC 4.2.1.59); trans-2-decenoyl-[acyl-carrier-protein] isomerase (EC 5.3.3.14). Genes: fabA (ABB30_00845, A0A0R0DML9)
  a (3R)-hydroxyacyl-[ACP] = a (2E)-enoyl-[ACP] + H2O [RHEA:13097]
  (3R)-hydroxydecanoyl-[ACP] = (2E)-decenoyl-[ACP] + H2O [RHEA:41860]
  (2E)-decenoyl-[ACP] = (3Z)-decenoyl-[ACP] [RHEA:23568]
Member: 3-oxoacyl-[acyl-carrier-protein] reductase (EC 1.1.1.100). Genes: fabG (ABB30_01800, A0A0R0DL59)
  a (3R)-hydroxyacyl-[ACP] + NADP(+) = a 3-oxoacyl-[ACP] + NADPH + H(+) [RHEA:17397]
Member: beta-ketoacyl-[acyl-carrier-protein] synthase I (EC 2.3.1.41). Genes: ABB30_00850 (A0A0R0DCE1)
  a fatty acyl-[ACP] + malonyl-[ACP] + H(+) = a 3-oxoacyl-[ACP] + holo-[ACP] + CO2 [RHEA:22836]
  (3Z)-decenoyl-[ACP] + malonyl-[ACP] + H(+) = 3-oxo-(5Z)-dodecenoyl-[ACP] + holo-[ACP] + CO2 [RHEA:54940]
Member: beta-ketoacyl-[acyl-carrier-protein] synthase I (EC 2.3.1.41); beta-ketoacyl-[acyl-carrier-protein] synthase II (EC 2.3.1.179). Genes: ABB30_01810 (A0A0R0D9T4)
  a fatty acyl-[ACP] + malonyl-[ACP] + H(+) = a 3-oxoacyl-[ACP] + holo-[ACP] + CO2 [RHEA:22836]
  (9Z)-hexadecenoyl-[ACP] + malonyl-[ACP] + H(+) = 3-oxo-(11Z)-octadecenoyl-[ACP] + holo-[ACP] + CO2 [RHEA:55040]
Other members. Genes: ABB30_11475 (A0A0R0D0N4), ABB30_03145 (A0A0R0DJ52), acpP (ABB30_01805, A0A0R0DNC8)
